Organism: Lachnoanaerobaculum gingivalis. Proteins placed by automatic annotation (unreviewed entries).

Sub-pathway: D-glyceraldehyde 3-phosphate and glycerone phosphate from D-tagatose 6-phosphate
Step 1 of 2: tagatose-6-phosphate kinase (EC 2.7.1.144). Genes: pfkB (EHV10_01520, A0A3P3R153)
  D-tagatofuranose 6-phosphate + ATP = D-tagatofuranose 1,6-bisphosphate + ADP + H(+) [RHEA:12420]

Pathway: D-tagatose 6-phosphate degradation (carbohydrate metabolism) in Lachnoanaerobaculum gingivalis.
